Organism: Qipengyuania flava 21-3, genome GCF_008932225.1 (Alphaproteobacteria); 22 of 26 orthologous groups of one pathway present.

- AlaS, Alanyl-tRNA synthetase (COG0013; EC 6.1.1.7): D0Y83_RS12520 (WP_151886065.1, 885 aa)
  tRNA(Ala) + L-alanine + ATP = L-alanyl-tRNA(Ala) + AMP + diphosphate
- ArgS, Arginyl-tRNA synthetase (COG0018; EC 6.1.1.19): D0Y83_RS06940 (WP_151885407.1, 578 aa)
  tRNA(Arg) + L-arginine + ATP = L-arginyl-tRNA(Arg) + AMP + diphosphate
- AspS, Aspartyl-tRNA synthetase (COG0173; EC 6.1.1.12): D0Y83_RS08755 (WP_067499438.1, 595 aa)
  tRNA(Asp) + L-aspartate + ATP = L-aspartyl-tRNA(Asp) + AMP + diphosphate
- CysS, Cysteinyl-tRNA synthetase (COG0215; EC 6.1.1.16): D0Y83_RS13575 (WP_151886549.1, 481 aa)
  tRNA(Cys) + L-cysteine + ATP = L-cysteinyl-tRNA(Cys) + AMP + diphosphate
- GatA, Asp-tRNAAsn/Glu-tRNAGln amidotransferase A subunit or related amidase (COG0154; EC 6.3.5.7): D0Y83_RS04605 (WP_151885117.1, 590 aa), D0Y83_RS06775 (WP_151885385.1, 493 aa), D0Y83_RS12790 (WP_151886101.1, 444 aa)
  L-glutamyl-tRNA(Gln) + L-glutamine + ATP + H2O = L-glutaminyl-tRNA(Gln) + L-glutamate + ADP + phosphate + H(+)
- GatB, Asp-tRNAAsn/Glu-tRNAGln amidotransferase B subunit (COG0064): D0Y83_RS06785 (WP_151885386.1, 498 aa)
- GatC, Asp-tRNAAsn/Glu-tRNAGln amidotransferase C subunit (COG0721): D0Y83_RS06770 (WP_067462747.1, 100 aa)
- GlyS, Glycyl-tRNA synthetase beta subunit (COG0751; EC 6.1.1.14): D0Y83_RS10515 (WP_067671291.1, 719 aa)
  tRNA(Gly) + glycine + ATP = glycyl-tRNA(Gly) + AMP + diphosphate
- GlyQ, Glycyl-tRNA synthetase alpha subunit (COG0752; EC 6.1.1.14): D0Y83_RS10510 (WP_067671288.1, 299 aa)
  tRNA(Gly) + glycine + ATP = glycyl-tRNA(Gly) + AMP + diphosphate
- HisS, Histidyl-tRNA synthetase (COG0124; EC 6.1.1.21): D0Y83_RS01975 (WP_151884835.1, 420 aa)
  tRNA(His) + L-histidine + ATP = L-histidyl-tRNA(His) + AMP + diphosphate + H(+)
- IleS, Isoleucyl-tRNA synthetase (COG0060; EC 6.1.1.5): D0Y83_RS02580 (WP_151884905.1, 941 aa)
  tRNA(Ile) + L-isoleucine + ATP = L-isoleucyl-tRNA(Ile) + AMP + diphosphate
- LeuS, Leucyl-tRNA synthetase (COG0495; EC 6.1.1.4): D0Y83_RS03970 (WP_151885055.1, 838 aa)
  tRNA(Leu) + L-leucine + ATP = L-leucyl-tRNA(Leu) + AMP + diphosphate
- LysS, Lysyl-tRNA synthetase (class I) (COG1384; EC 6.1.1.6): D0Y83_RS08200 (WP_151885555.1, 542 aa)
  tRNA(Lys) + L-lysine + ATP = L-lysyl-tRNA(Lys) + AMP + diphosphate
- MetG, Methionyl-tRNA synthetase (COG0143; EC 6.1.1.10): D0Y83_RS10840 (WP_094063074.1, 519 aa)
  tRNA(Met) + L-methionine + ATP = L-methionyl-tRNA(Met) + AMP + diphosphate
- PheS, Phenylalanyl-tRNA synthetase alpha subunit (COG0016; EC 6.1.1.20): D0Y83_RS02345 (WP_151884881.1, 366 aa)
  tRNA(Phe) + L-phenylalanine + ATP = L-phenylalanyl-tRNA(Phe) + AMP + diphosphate + H(+)
- PheT, Phenylalanyl-tRNA synthetase beta subunit (COG0072; EC 6.1.1.20): D0Y83_RS02340 (WP_151884880.1, 796 aa)
  tRNA(Phe) + L-phenylalanine + ATP = L-phenylalanyl-tRNA(Phe) + AMP + diphosphate + H(+)
- ProS, Prolyl-tRNA synthetase (COG0442; EC 6.1.1.15): D0Y83_RS10760 (WP_151885839.1, 513 aa)
  tRNA(Pro) + L-proline + ATP = L-prolyl-tRNA(Pro) + AMP + diphosphate
- SerS, Seryl-tRNA synthetase (COG0172; EC 6.1.1.11): D0Y83_RS06415 (WP_151885351.1, 426 aa)
  (1) tRNA(Ser) + L-serine + ATP = L-seryl-tRNA(Ser) + AMP + diphosphate + H(+). (2) tRNA(Sec) + L-serine + ATP = L-seryl-tRNA(Sec) + AMP + diphosphate + H(+)
- TrpS, Tryptophanyl-tRNA synthetase (COG0180; EC 6.1.1.2): D0Y83_RS05140 (WP_151885190.1, 338 aa)
  tRNA(Trp) + L-tryptophan + ATP = L-tryptophyl-tRNA(Trp) + AMP + diphosphate + H(+)
- TyrS, Tyrosyl-tRNA synthetase (COG0162; EC 6.1.1.1): D0Y83_RS10570 (WP_151885810.1, 409 aa)
  tRNA(Tyr) + L-tyrosine + ATP = L-tyrosyl-tRNA(Tyr) + AMP + diphosphate + H(+)
- ThrS, Threonyl-tRNA synthetase (COG0441; EC 6.1.1.3): D0Y83_RS03880 (WP_151885041.1, 669 aa)
  tRNA(Thr) + L-threonine + ATP = L-threonyl-tRNA(Thr) + AMP + diphosphate + H(+)
- ValS, Valyl-tRNA synthetase (COG0525; EC 6.1.1.9): D0Y83_RS06700 (WP_151885378.1, 902 aa)
  tRNA(Val) + L-valine + ATP = L-valyl-tRNA(Val) + AMP + diphosphate
Not found in this genome: AsnS (COG0017), GRS1 (COG0423), LysU (COG1190), SepRS (COG2024)

Pathway or system: Aminoacyl-tRNA synthetases.
